Organism: Cucumis sativus L.
Source: MapMan bin assignment (PLAZA 5.0)

Genes assigned to this bin (1):
- CsaV3_7G006870

MapMan bin: Nucleotide metabolism > pyrimidines > catabolism > beta-ureidopropionase (PYD3)
Identifier: 6.2.4.5
Parent bin: Nucleotide metabolism > pyrimidines > catabolism
